IMP biosynthesis via salvage pathway in Abiotrophia defectiva ATCC 49176

Class: Purine metabolism. Proteins placed by automatic annotation (unreviewed entries).

Sub-pathway: IMP from hypoxanthine
Step 1 of 1: hypoxanthine phosphoribosyltransferase (EC 2.4.2.8). Genes: GCWU000182_001884 (W1Q158)
  IMP + diphosphate = hypoxanthine + 5-phospho-alpha-D-ribose 1-diphosphate [RHEA:17973]
  GMP + diphosphate = guanine + 5-phospho-alpha-D-ribose 1-diphosphate [RHEA:25424]
